Inositol phosphate metabolism in Pseudomonas kurunegalensis
Subsystem of 485880.11 (emmamglass/ProbioticsAndWomensHealth), a genome-scale metabolic model of Pseudomonas kurunegalensis. It holds 4 reactions and 4 genes.
The model file names no subsystems; reactions are grouped by the subsystem or pathway that their identifiers have in BiGG, VMH, KEGG or MetaCyc, so a group may be only a fragment of its pathway.
The model names genes by KEGG entries, such as rpa:RPA0904. These are probably homologs, not this organism's own genes.

1. 1D-myo-Inositol 1-phosphate phosphohydrolase (rxn30897_c), EC 3.1.3.25
   Inositol 1-phosphate + H2O → L-Inositol + Phosphate  (cytosol)
   Genes: rpa:RPA0904 or ppu:PP_0838

2. 1D-myo-Inositol 4-phosphate phosphohydrolase (rxn28169_c), EC 3.1.3.25
   Inositol 4-phosphate + H2O → Phosphate + L-Inositol  (cytosol)
   Genes: rpa:RPA0904 or ppu:PP_0838

3. D-Chiro-Inositol:Nad+ Oxidoreductase (rxn16798_c), EC 1.1.1.18, 1.1.1.369
   (+)-chiro-inositol + NAD ⇌ (2R,3R,4S,5S,6R)-2,3,4,5,6-pentahydroxycyclohexanone + NADH + H+  (cytosol)
   Genes: tes:BW730_14080

4. 2,4,6/3,5-pentahydroxycyclohexanone 2-isomerase (rxn16799_c), EC 5.3.99.-, 5.3.99.11
   (2R,3R,4S,5S,6R)-2,3,4,5,6-pentahydroxycyclohexanone ⇌ 2-Inosose  (cytosol)
   Genes: hfr:G5S34_20490

Genes: hfr:G5S34_20490, rpa:RPA0904, ppu:PP_0838, tes:BW730_14080